Membrane bioenergetics in Arcobacter lanthieri AF1440
Subsystem of EMBL GEMs Arcobacter lanthieri AF1440, a genome-scale metabolic model of Arcobacter lanthieri AF1440. It holds 3 reactions and 1 gene.
The model file names no subsystems; reactions are grouped by the subsystem or pathway that their identifiers have in BiGG, VMH, KEGG or MetaCyc, so a group may be only a fragment of its pathway.

- FMN + H+ + NADPH → NADP+ + Flavin mononucleotide reduced in the cytosol. FMN reductase  NADPH dependent, no gene assigned.
- 4 H+ [cytosol] + 0.5 O2 [cytosol] + Menaquinol 7 [cytosol] → H2O [cytosol] + 4 H+ [extracellular space] + Menaquinone 7 [cytosol]. Menauinol oxidase  72 protons, no gene assigned.
- H+ + NADH + Menaquinone 7 → NAD+ + Menaquinol 7 in the cytosol. NADH dehydrogenase  Menaquinone 7  no proton, encoded by ALANTH_RS10770.